immunodeficiency 15B
Mus musculus, Rat Genome Database disease ontology annotations

A severe combined immunodeficiency characterized by onset in infancy of life-threatening bacterial, fungal, and viral infections, failure to thrive, impaired differentiation and activation of immune cells, and hypo- or agammaglobulinemia but relatively normal B and T cell numbers that has material basis in homozygous or compound heterozygous mutation in the IKBKB gene on chromosome 8p11.21.

Identifier: DOID:0111959
Synonyms: IMD15B; SEVERE COMBINED IMMUNODEFICIENCY DUE TO IKK2 DEFICIENCY
Parent terms: is a autosomal recessive disease; is a severe combined immunodeficiency; is a IMMUNODEFICIENCY 15
Evidence codes: ISO sequence orthology

Genes annotated directly (1):
- Ikbkb (inhibitor of kappaB kinase beta): ISO from OMIM; ISO from ClinVar PMID:25741868
